NAD(+) biosynthesis in Bifidobacterium apri

Class: Cofactor biosynthesis. Proteins placed by automatic annotation (unreviewed entries).

Sub-pathway: iminoaspartate from L-aspartate (oxidase route)
Step 1 of 1: L-aspartate oxidase (EC 1.4.3.16). Genes: DSM100238_0489 (A0A6A2VGH7)
  L-aspartate + O2 = iminosuccinate + H2O2 [RHEA:25876]

Sub-pathway: nicotinate D-ribonucleotide from nicotinate
Step 1 of 1: nicotinate phosphoribosyltransferase (EC 6.3.4.21). Genes: DSM100238_1322 (A0A6A2WD71)
  5-phospho-alpha-D-ribose 1-diphosphate + nicotinate + ATP + H2O = nicotinate beta-D-ribonucleotide + ADP + phosphate + diphosphate [RHEA:36163]

Sub-pathway: quinolinate from iminoaspartate
Step 1 of 1: quinolinate synthase (EC 2.5.1.72). Genes: nadA (DSM100238_0488, A0A6A2VA68)
  iminosuccinate + dihydroxyacetone phosphate = quinolinate + phosphate + 2 H2O + H(+) [RHEA:25888]

Sub-pathway: nicotinate D-ribonucleotide from quinolinate
Step 1 of 1: nicotinate-nucleotide diphosphorylase (carboxylating) (EC 2.4.2.19). Genes: DSM100238_0490 (A0A6A2VAA4)
  nicotinate beta-D-ribonucleotide + CO2 + diphosphate = quinolinate + 5-phospho-alpha-D-ribose 1-diphosphate + 2 H(+) [RHEA:12733]

Sub-pathway: deamido-NAD(+) from nicotinate D-ribonucleotide
Step 1 of 1: nicotinate-nucleotide adenylyltransferase (EC 2.7.7.18). Genes: nadD (DSM100238_1624, A0A6A2WCG2)
  nicotinate beta-D-ribonucleotide + ATP + H(+) = deamido-NAD(+) + diphosphate [RHEA:22860]

Sub-pathway: NAD(+) from deamido-NAD(+) (L-Gln route)
Step 1 of 1: NAD(+) synthase (glutamine-hydrolyzing) (EC 6.3.5.1). Genes: nadE (DSM100238_0057, A0A6A2VWC3)
  deamido-NAD(+) + L-glutamine + ATP + H2O = L-glutamate + AMP + diphosphate + NAD(+) + H(+) [RHEA:24384]
